Glycine betaine biosynthesis III

Organism: Aegilops tauschii
Source: Plant Reactome R-ATA-1119579

Inferred computationally, by protein orthology, from the curated rice pathway; names of forms and residue numbers follow that pathway's proteins.

Part of: Amino acid biosynthesis

Steps:

(1) betaine-aldehyde dehydrogenase
Inputs: BETALD + NAD+ + H2O
Outputs: BET + NADH
Location: chloroplast
Catalysed by: Betain aldehyde dehydrogenase, betaine-aldehyde dehydrogenase (NAD+) activity (EC 1.2.1.8)
Where:
  BETALD = betaine aldehyde
  BET = glycine betaine
  Betain aldehyde dehydrogenase = any of LOC109765608, LOC109749955

Members (2): LOC109749955, LOC109765608